# Phytohormone action > signalling peptides > NCRP (non-cysteine-rich-peptide) category > IDL-peptide activity

Organism: Zea mays
Source: MapMan bin assignment (PLAZA 5.0)

Phytohormone action > signalling peptides > NCRP (non-cysteine-rich-peptide) category > IDL-peptide activity > IDA/IDL-precursor polypeptide (1):
- LOC100277190 (uncharacterized LOC100277190)

Phytohormone action > signalling peptides > NCRP (non-cysteine-rich-peptide) category > IDL-peptide activity > IDA/IDL-peptide receptor (HAESA) (3):
- LOC103635022 (receptor-like protein kinase HSL1)
- LOC103643336 (receptor-like protein kinase HSL1)
- Zm00001eb309940

Identifier: 11.10.1.5
Parent bin: Phytohormone action > signalling peptides > NCRP (non-cysteine-rich-peptide) category
Child terms with annotated genes: Phytohormone action > signalling peptides > NCRP (non-cysteine-rich-peptide) category > IDL-peptide activity > IDA/IDL-precursor polypeptide (1); Phytohormone action > signalling peptides > NCRP (non-cysteine-rich-peptide) category > IDL-peptide activity > IDA/IDL-peptide receptor (HAESA) (3)
